AGORA2 Bacteroides caccae ERR2221357: NAD metabolism
Organism: Bacteroides caccae ERR2221357
15 reactions and 12 genes.

reaction | equation | compartment | EC | gene rule | PMID
ASPO1: L-aspartate oxidase | L-aspartate + Water + O2 -> Hydrogen peroxide + Ammonium + Oxaloacetate | cytosol | 1.4.3.16 | ERR2221357.contigs.RAST.CDS.318 | -
ASPO5: L-aspartate oxidase | L-aspartate + Fumarate -> proton + Iminoaspartate + Succinate | cytosol | 1.4.3.16 | - | -
QULNS: quinolinate synthase | Dihydroxyacetone phosphate + Iminoaspartate -> 2 Water + hydrogenphosphate + quinolinate(2-) | cytosol | 4.1.99.- | ERR2221357.contigs.RAST.CDS.1193 | -
NNDPR: Nicotinate-Nucleotide Diphosphorylase (Carboxylating) | 2 proton + 5-Phospho-alpha-D-ribose 1-diphosphate + quinolinate(2-) -> Carbon dioxide + Nicotinate D-ribonucleotide + Diphosphate | cytosol | 2.4.2.19 | ERR2221357.contigs.RAST.CDS.3254 | -
NNATr: Nicotinate-Nucleotide Adenylyltransferase | ATP + proton + Nicotinate D-ribonucleotide -> Deamino-NAD+ + Diphosphate | cytosol | 2.7.7.1, 2.7.7.18 | ERR2221357.contigs.RAST.CDS.112 | -
NADS1: NAD synthase (nh3) | ATP + Deamino-NAD+ + Ammonium -> AMP + proton + Nicotinamide adenine dinucleotide + Diphosphate | cytosol | 6.3.1.5, 6.3.5.1 | ERR2221357.contigs.RAST.CDS.3857 | -
NADS2: NAD Synthase (Glutamine-Hydrolysing) | ATP + Deamino-NAD+ + L-glutamine + Water -> AMP + L-glutamate + proton + Nicotinamide adenine dinucleotide + Diphosphate | cytosol | 6.3.5.1 | ERR2221357.contigs.RAST.CDS.3857 | -
NNDMBRT: Nicotinate-nucleotide dimethylbenzimidazole phosphoribosyltransferase | 5,6-Dimethylbenzimidazole + Nicotinate D-ribonucleotide -> N1-(5-Phospho-alpha-D-ribosyl)-5,6-dimethylbenzimidazole + proton + Nicotinate | cytosol | 2.4.2.21 | - | -
NAPRT: NAPRTase | proton + Nicotinate + 5-Phospho-alpha-D-ribose 1-diphosphate -> Nicotinate D-ribonucleotide + Diphosphate | cytosol | 2.4.2.11 | ERR2221357.contigs.RAST.CDS.1807 | -
NT5C: Nicotinate D-Ribonucleotide Phosphohydrolase | Water + Nicotinate D-ribonucleotide -> Nicotinate D-ribonucleoside + hydrogenphosphate | cytosol | 3.1.3.-, 3.1.3.5 | ERR2221357.contigs.RAST.CDS.880 or ERR2221357.contigs.RAST.CDS.3708 or ERR2221357.contigs.RAST.CDS.879 | -
NP1_r: nucleotide phosphatase | proton + Nicotinate + alpha-D-Ribose 1-phosphate <-> Nicotinate D-ribonucleoside + hydrogenphosphate | cytosol | 2.4.2.1 | ERR2221357.contigs.RAST.CDS.1829 or ERR2221357.contigs.RAST.CDS.2865 | -
ASPO6: L-aspartate oxidase | L-aspartate + O2 -> Hydrogen peroxide + proton + Iminoaspartate | cytosol | 1.4.3.16 | ERR2221357.contigs.RAST.CDS.318 | -
NADK: NAD Kinase | ATP + Nicotinamide adenine dinucleotide -> ADP + proton + Nicotinamide adenine dinucleotide phosphate | cytosol | 2.7.1.23 | ERR2221357.contigs.RAST.CDS.2259 | -
NADK2: NAD kinase (dTTP) | dTTP + Nicotinamide adenine dinucleotide -> dTDP + proton + Nicotinamide adenine dinucleotide phosphate | cytosol | 2.7.1.23 | ERR2221357.contigs.RAST.CDS.2259 | -
PNP: Purine-Nucleoside Phosphorylase | hydrogenphosphate + N-Ribosylnicotinamide <-> proton + Nicotinamide + alpha-D-Ribose 1-phosphate | cytosol | 2.4.2.-, 2.4.2.1 | ERR2221357.contigs.RAST.CDS.2865 or ERR2221357.contigs.RAST.CDS.1829 | -